Tetrahydrofolylpolyglutamate biosynthesis in Talaromyces marneffei ATCC 18224

Class: Cofactor biosynthesis. Proteins placed by automatic annotation (unreviewed entries).

Member: tetrahydrofolate synthase (EC 6.3.2.17). Genes: PMAA_022550 (B6Q5A1), PMAA_094600 (B6QHK9)
  (6S)-5,6,7,8-tetrahydrofolyl-(gamma-L-Glu)(n) + L-glutamate + ATP = (6S)-5,6,7,8-tetrahydrofolyl-(gamma-L-Glu)(n+1) + ADP + phosphate + H(+) [RHEA:10580]
Member: dihydrofolate synthase (EC 6.3.2.12). Genes: PMAA_027940 (B6Q276)
  7,8-dihydropteroate + L-glutamate + ATP = 7,8-dihydrofolate + ADP + phosphate + H(+) [RHEA:23584]
